A KEGG organism pathway
Organism: Aerococcus mictus (Prokaryotes > Bacteria > Bacilli > Aerococcus)
Genes are placed on KEGG's reference pathway by orthology. The organism may not use every step.

Reactions
- 1-Acyl-sn-glycerol 3-phosphate => Phosphatidate. Phosphatidate + CoA <=> 1-Acyl-sn-glycerol 3-phosphate + Acyl-CoA (R02241, EC 2.3.1.51). Catalysed by 1-acyl-sn-glycerol-3-phosphate acyltransferase: DBT49_0004795.
- UDP-glucose => UDP-6-sulfoquinovose. UDP-glucose + Sulfite <=> UDP-6-sulfoquinovose + H2O (R05775, EC 3.13.1.1). Catalysed by UDP-sulfoquinovose synthase: DBT49_0000980.
- Glycerol => sn-Glycerol 3-phosphate. ATP + Glycerol <=> ADP + sn-Glycerol 3-phosphate (R00847, EC 2.7.1.30). Catalysed by glycerol kinase: glpK (DBT49_0005755).
- Acyl phosphate + sn-Glycerol 3-phosphate => 1-Acyl-sn-glycerol 3-phosphate. Acyl phosphate + sn-Glycerol 3-phosphate <=> 1-Acyl-sn-glycerol 3-phosphate + Orthophosphate (R12241, EC 2.3.1.275). Catalysed by acyl phosphate:glycerol-3-phosphate acyltransferase: plsY (DBT49_0005110).
- 1,2-Diacyl-sn-glycerol => 1,2-Diacyl-3-alpha-D-glucosyl-sn-glycerol. UDP-glucose + 1,2-Diacyl-sn-glycerol <=> UDP + 1,2-Diacyl-3-alpha-D-glucosyl-sn-glycerol (R10850, EC 2.4.1.337). Catalysed by 1,2-diacylglycerol 3-alpha-glucosyltransferase: DBT49_0003315.
- D-Glyceraldehyde <=> D-Glycerate. D-Glyceraldehyde + NAD+ + H2O <=> D-Glycerate + NADH + H+ (R01752, EC 1.2.1.3). Catalysed by aldehyde dehydrogenase (NAD+): DBT49_0001175, DBT49_0004980.
- Acyl-[acyl-carrier protein] => Acyl phosphate. Acyl-[acyl-carrier protein] + Orthophosphate <=> Acyl phosphate + Acyl-carrier protein (R12240, EC 2.3.1.274). Catalysed by phosphate acyltransferase: plsX (DBT49_0002780).

Compounds on the reference map, across all species
UDP-glucose; Acyl-CoA; sn-Glycerol 3-phosphate; D-Glucose 1-phosphate; Glycerone phosphate; Glycerol; Fatty acid; Acyl-[acyl-carrier protein]; Glycerone; 3-Phospho-D-glycerate; D-Glycerate; Phosphatidate; Triacylglycerol; D-Glyceraldehyde; 2-Phospho-D-glycerate; 1,2-Diacyl-sn-glycerol; 1-Acyl-sn-glycerol 3-phosphate; 3-Hydroxypropanal; 1-Acylglycerol; Acyl phosphate; Propane-1,3-diol; 1,2-Diacyl-3-beta-D-galactosyl-sn-glycerol; 3-D-Glucosyl-1,2-diacylglycerol; 2-Acyl-3-O-(beta-D-galactosyl)-sn-glycerol; 1,2-Diacyl-3-[3-(alpha-D-N-acetylneuraminyl)-beta-D-galactosyl]-sn-glycerol; 3-beta-D-Galactosyl-sn-glycerol; Digalactosyl-diacylglycerol; Acyl1-monogalactosyl-diacylglycerol; Diglucosyldiacylglycerol; Glycerophosphoglycoglycerolipid; Lipoteichoic acid; 1,2-Diacyl-3-alpha-D-glucosyl-sn-glycerol; alpha-Kojibiosyldiacylglycerol; UDP-6-sulfoquinovose; Sulfoquinovosyldiacylglycerol; Glycerophosphoglycoglycerolipid; Lipoteichoic acid; 1,2-Diacyl-3-O-[beta-D-galactosyl-(1->6)-beta-D-galactosyl]-sn-glycerol

This pathway is Glycerolipid metabolism - Aerococcus mictus.
KEGG pathway amit00561
Class: Metabolism > Lipid metabolism

Related pathways
- Glycolysis / Gluconeogenesis; Fatty acid degradation; Glycerophospholipid metabolism
